MapMan bin: Lipid metabolism > lipid degradation > triacylglycerol lipase activities > diacyl-/triacylglycerol lipase activities > lipase (OBL)
Species: Actinidia chinensis
Database: MapMan bin assignment (PLAZA 5.0)
Identifier: 5.7.1.2.3
Parent bin: Lipid metabolism > lipid degradation > triacylglycerol lipase activities > diacyl-/triacylglycerol lipase activities

Genes assigned to this bin (8):
- Actinidia12048
- Actinidia21849
- Actinidia22639
- Actinidia23287
- Actinidia24412
- Actinidia33810
- Actinidia36486
- Actinidia36487
